Pathway: Arginine and proline metabolism - Panthera tigris altaica (Amur tiger)
KEGG pathway ptg00330
Organism: Panthera tigris altaica (Amur tiger) (Eukaryotes > Animals > Mammals > Carnivora)
Derived from the reference map by orthology, which does not show that the pathway is active here.
Class: Metabolism > Amino acid metabolism

Proline metabolism (module M00972, complete in this genome)
1. L-Ornithine <=> L-Glutamate 5-semialdehyde. L-Ornithine + 2-Oxoglutarate <=> L-Glutamate 5-semialdehyde + L-Glutamate (R00667, EC 2.6.1.13). Catalysed by ornithine--oxo-acid transaminase: OAT (102959279).
2. L-Glutamate 5-semialdehyde <=> (S)-1-Pyrroline-5-carboxylate. L-Glutamate 5-semialdehyde <=> (S)-1-Pyrroline-5-carboxylate + H2O (R03314). Non-enzymatic.
3. (S)-1-Pyrroline-5-carboxylate <=> L-Proline. L-Proline + NAD+ <=> (S)-1-Pyrroline-5-carboxylate + NADH + H+ (R01248, EC 1.5.1.2). Catalysed by pyrroline-5-carboxylate reductase: PYCR1 (102954068), PYCR2 (102969732). Alternatively: L-Proline + NADP+ <=> (S)-1-Pyrroline-5-carboxylate + NADPH + H+ (R01251, EC 1.5.1.2). Catalysed by pyrroline-5-carboxylate reductase: PYCR1, PYCR2.
4. L-Proline => (S)-1-Pyrroline-5-carboxylate. L-Proline + Quinone <=> (S)-1-Pyrroline-5-carboxylate + Hydroquinone (R01253, EC 1.5.5.2). Catalysed by proline dehydrogenase: PRODH (102965133).

Creatine pathway (module M00047, complete in this genome)
1. L-Arginine <=> Guanidinoacetate. L-Arginine + Glycine <=> L-Ornithine + Guanidinoacetate (R00565, EC 2.1.4.1). Catalysed by glycine amidinotransferase: GATM (102969260).
2. Guanidinoacetate => Creatine. S-Adenosyl-L-methionine + Guanidinoacetate <=> S-Adenosyl-L-homocysteine + Creatine (R01883, EC 2.1.1.2). Catalysed by guanidinoacetate N-methyltransferase: GAMT (102972234).
3. Creatine => Phosphocreatine. ATP + Creatine <=> ADP + Phosphocreatine (R01881, EC 2.7.3.2). Catalysed by creatine kinase: CKMT2 (102950160), CKB (102965261), CKMT1A (102971492); creatine kinase M-type: CKM (102950440).
4. Phosphocreatine => Creatinine. Phosphocreatine <=> Creatinine + Orthophosphate (R07420). Non-enzymatic.

Proline biosynthesis, glutamate => proline (module M00015, complete in this genome)
1. L-Glutamate => L-Glutamyl 5-phosphate. ATP + L-Glutamate <=> ADP + L-Glutamyl 5-phosphate (R00239, EC 2.7.2.11). Catalysed by delta-1-pyrroline-5-carboxylate synthetase: ALDH18A1 (102958449).
2. L-Glutamyl 5-phosphate => L-Glutamate 5-semialdehyde. L-Glutamate 5-semialdehyde + Orthophosphate + NADP+ <=> L-Glutamyl 5-phosphate + NADPH + H+ (R03313, EC 1.2.1.41). Catalysed by delta-1-pyrroline-5-carboxylate synthetase: ALDH18A1.
3. L-Glutamate 5-semialdehyde <=> (S)-1-Pyrroline-5-carboxylate. L-Glutamate 5-semialdehyde <=> (S)-1-Pyrroline-5-carboxylate + H2O (R03314). Non-enzymatic.
4. (S)-1-Pyrroline-5-carboxylate <=> L-Proline. Reaction R01251 (PYCR1, PYCR2), as in step 3 of module M00972.

Polyamine biosynthesis, arginine => ornithine => putrescine (module M00134, complete in this genome)
1. L-Arginine => L-Ornithine. L-Arginine + H2O <=> L-Ornithine + Urea (R00551, EC 3.5.3.1). Catalysed by arginase: ARG1 (102951843), ARG2 (102959452).
2. L-Ornithine => Putrescine. L-Ornithine <=> Putrescine + CO2 (R00670, EC 4.1.1.17). Catalysed by ornithine decarboxylase: ODC1 (102950564), 102970178.

GABA biosynthesis, eukaryotes, putrescine => GABA (module M00135, complete in this genome)
1. Putrescine => N-Acetylputrescine. Reaction R01156. No gene is listed for this step.
2. N-Acetylputrescine => N4-Acetylaminobutanal. N-Acetylputrescine + H2O + Oxygen <=> N4-Acetylaminobutanal + Ammonia + Hydrogen peroxide (R04025, EC 1.4.3.4). Catalysed by monoamine oxidase: MAOB (102961494), MAOA (102961954).
3. N4-Acetylaminobutanal => 4-Acetamidobutanoate. N4-Acetylaminobutanal + NAD+ + H2O <=> 4-Acetamidobutanoate + NADH + H+ (R05050, EC 1.2.1.3). Catalysed by aldehyde dehydrogenase (NAD+): ALDH16A1 (102954203), ALDH1B1 (102955542), ALDH2 (102956541), ALDH3A2 (102963091); aldehyde dehydrogenase family 9 member A1: ALDH9A1 (102951347); aldehyde dehydrogenase family 7 member A1: ALDH7A1 (102951788).
4. 4-Acetamidobutanoate => 4-Aminobutanoate. Reaction R01987. No gene is listed for this step.

Polyamine biosynthesis, arginine => agmatine => putrescine => spermidine (module M00133, partly present)
1. L-Arginine => Agmatine. L-Arginine <=> Agmatine + CO2 (R00566, EC 4.1.1.19). Catalysed by arginine decarboxylase: AZIN2 (102948943).
2. Agmatine => Putrescine. Reaction R01157. No gene is listed for this step.
3. New starting compound: S-Adenosyl-L-methionine => S-Adenosylmethioninamine. S-Adenosyl-L-methionine + H+ <=> S-Adenosylmethioninamine + CO2 (R00178, EC 4.1.1.50). Catalysed by S-adenosylmethionine decarboxylase: 102952215, AMD1 (102958719).
4. S-Adenosylmethioninamine + Putrescine => Spermidine. S-Adenosylmethioninamine + Putrescine <=> 5'-Methylthioadenosine + Spermidine (R01920, EC 2.5.1.16). Catalysed by spermidine synthase: SRM (102955964).

Further reactions
  L-Glutamate 5-semialdehyde => L-Glutamate. L-Glutamate 5-semialdehyde + NADP+ + H2O <=> L-Glutamate + NADPH + H+ (R13148, EC 1.2.1.88). Catalysed by 1-pyrroline-5-carboxylate dehydrogenase: ALDH4A1 (102958261).
  L-Arginine => N(omega)-Hydroxyarginine. L-Arginine + Oxygen + NADPH + H+ <=> N(omega)-Hydroxyarginine + NADP+ + H2O (R00558, EC 1.14.13.39). Catalysed by nitric-oxide synthase, brain: NOS1 (102962715); nitric-oxide synthase, inducible: NOS2 (102950049); nitric-oxide synthase, endothelial: NOS3 (102967516).
  N(omega)-Hydroxyarginine => Nitric oxide. NADPH + 2 N(omega)-Hydroxyarginine + 2 Oxygen + H+ <=> NADP+ + 2 Nitric oxide + 2 L-Citrulline + 2 H2O (R00111, EC 1.14.13.39). Catalysed by nitric-oxide synthase, brain: NOS1; nitric-oxide synthase, inducible: NOS2; nitric-oxide synthase, endothelial: NOS3.
  4-Guanidinobutanoate <=> 4-Aminobutanoate. 4-Guanidinobutanoate + H2O <=> 4-Aminobutanoate + Urea (R01990, EC 3.5.3.7). Catalysed by taurocyamine/4-guanidinobutanoate/3-guanidinopropanoate hydrolase: AGMAT (102966834).
  4-Aminobutanoate => 4-Guanidinobutanoate. L-Arginine + 4-Aminobutanoate <=> L-Ornithine + 4-Guanidinobutanoate (R01989, EC 2.1.4.1). Catalysed by glycine amidinotransferase: GATM.
  4-Aminobutanoate <=> Homocarnosine. ATP + L-Histidine + 4-Aminobutanoate <=> ADP + Orthophosphate + Homocarnosine (R01991, EC 6.3.2.11). Catalysed by carnosine synthase: CARNS1 (102953183).
  4-Aminobutanoate => Homocarnosine. Homocarnosine + H2O <=> 4-Aminobutanoate + L-Histidine (R01992, EC 3.4.13.18, 3.4.13.20). Catalysed by beta-Ala-His dipeptidase: CNDP1 (102964440); cytosolic nonspecific dipeptidase: CNDP2 (102964722).
  Putrescine => 4-Aminobutyraldehyde. Putrescine + Oxygen + H2O <=> 4-Aminobutyraldehyde + Ammonia + Hydrogen peroxide (R01151, EC 1.4.3.22). Catalysed by diamine oxidase: AOC1 (102955637).
  4-Aminobutyraldehyde => 4-Aminobutanoate. 4-Aminobutyraldehyde + NADP+ + H2O <=> 4-Aminobutanoate + NADPH + H+ (R01986, EC 1.2.1.3). Catalysed by aldehyde dehydrogenase (NAD+): ALDH16A1, ALDH1B1, ALDH2, ALDH3A2; aldehyde dehydrogenase family 9 member A1: ALDH9A1; aldehyde dehydrogenase family 7 member A1: ALDH7A1.
  4-Aminobutyraldehyde => 4-Aminobutanoate. 4-Aminobutyraldehyde + NAD+ + H2O <=> 4-Aminobutanoate + NADH + H+ (R02549, EC 1.2.1.3). Catalysed by aldehyde dehydrogenase (NAD+): ALDH16A1, ALDH1B1, ALDH2, ALDH3A2; aldehyde dehydrogenase family 9 member A1: ALDH9A1; aldehyde dehydrogenase family 7 member A1: ALDH7A1.
  Putrescine => N-Acetylputrescine. Acetyl-CoA + Putrescine <=> CoA + N-Acetylputrescine (R01154, EC 2.3.1.57). Catalysed by diamine N-acetyltransferase: SAT2 (102962858), SAT1 (102972097).
  S-Adenosylmethioninamine + Spermidine => Spermine. S-Adenosylmethioninamine + Spermidine <=> 5'-Methylthioadenosine + Spermine (R02869, EC 2.5.1.22). Catalysed by spermine synthase: SMS (102954471).
  Spermine => Spermidine. Spermine + Oxygen + H2O <=> Spermidine + 3-Aminopropanal + Hydrogen peroxide (R09076, EC 1.5.3.16). Catalysed by spermine oxidase: SMOX (102953447).
  L-Glutamate 5-semialdehyde => L-Glutamate. L-Glutamate 5-semialdehyde + NAD+ + H2O <=> L-Glutamate + NADH + H+ (R00245, EC 1.2.1.88). Catalysed by 1-pyrroline-5-carboxylate dehydrogenase: ALDH4A1.
  (S)-1-Pyrroline-5-carboxylate => L-Glutamate. (S)-1-Pyrroline-5-carboxylate + NAD+ + 2 H2O <=> L-Glutamate + NADH + H+ (R00707, EC 1.2.1.88). Catalysed by 1-pyrroline-5-carboxylate dehydrogenase: ALDH4A1.
  L-Proline => Hydroxyproline. L-Proline + 2-Oxoglutarate + Oxygen <=> Hydroxyproline + Succinate + CO2 (R01252, EC 1.14.11.2). Catalysed by prolyl 4-hydroxylase: P4HA3 (102954449), P4HA2 (102964926), P4HA1 (102968339).
  Hydroxyproline => L-1-Pyrroline-3-hydroxy-5-carboxylate. Hydroxyproline + Quinone <=> L-1-Pyrroline-3-hydroxy-5-carboxylate + Hydroquinone (R03295, EC 1.5.5.3). Catalysed by hydroxyproline dehydrogenase: PRODH2 (102963452).
  L-1-Pyrroline-3-hydroxy-5-carboxylate => Hydroxyproline. Hydroxyproline + NAD+ <=> L-1-Pyrroline-3-hydroxy-5-carboxylate + NADH + H+ (R03291, EC 1.5.1.2). Catalysed by pyrroline-5-carboxylate reductase: PYCR1, PYCR2.
  L-1-Pyrroline-3-hydroxy-5-carboxylate => Hydroxyproline. Hydroxyproline + NADP+ <=> L-1-Pyrroline-3-hydroxy-5-carboxylate + NADPH + H+ (R03293, EC 1.5.1.2). Catalysed by pyrroline-5-carboxylate reductase: PYCR1, PYCR2.
  L-4-Hydroxyglutamate semialdehyde => L-erythro-4-Hydroxyglutamate. L-erythro-4-Hydroxyglutamate + NADH + H+ <=> L-4-Hydroxyglutamate semialdehyde + NAD+ + H2O (R05051, EC 1.2.1.88). Catalysed by 1-pyrroline-5-carboxylate dehydrogenase: ALDH4A1.
  L-erythro-4-Hydroxyglutamate => (4R)-4-Hydroxy-2-oxoglutarate. L-erythro-4-Hydroxyglutamate + 2-Oxoglutarate <=> (4R)-4-Hydroxy-2-oxoglutarate + L-Glutamate (R05052, EC 2.6.1.1). Catalysed by aspartate aminotransferase, cytoplasmic: GOT1L1 (102951839), GOT1 (102971975); aspartate aminotransferase, mitochondrial: GOT2 (102964554).
  (4R)-4-Hydroxy-2-oxoglutarate => Glyoxylate + Pyruvate. (4R)-4-Hydroxy-2-oxoglutarate <=> Pyruvate + Glyoxylate (R00471, EC 4.1.3.16). Catalysed by 4-hydroxy-2-oxoglutarate aldolase: HOGA1 (102965487).
  L-1-Pyrroline-3-hydroxy-5-carboxylate => L-erythro-4-Hydroxyglutamate. L-1-Pyrroline-3-hydroxy-5-carboxylate + NAD+ + 2 H2O <=> L-erythro-4-Hydroxyglutamate + NADH + H+ (R04444, EC 1.2.1.88). Catalysed by 1-pyrroline-5-carboxylate dehydrogenase: ALDH4A1.
  L-1-Pyrroline-3-hydroxy-5-carboxylate => L-erythro-4-Hydroxyglutamate. L-1-Pyrroline-3-hydroxy-5-carboxylate + NADP+ + 2 H2O <=> L-erythro-4-Hydroxyglutamate + NADPH + H+ (R04445, EC 1.2.1.88). Catalysed by 1-pyrroline-5-carboxylate dehydrogenase: ALDH4A1.
  D-Proline => 1-Pyrroline-2-carboxylate. D-Proline + Oxygen <=> 1-Pyrroline-2-carboxylate + Hydrogen peroxide (R02894, EC 1.4.3.3). Catalysed by D-amino-acid oxidase: DAO (102965053).
  Peptide => L-Proline. Peptide + H2O <=> L-Proline + Peptide (R00135, EC 3.4.11.5). Catalysed by cytosol aminopeptidase: LAP3 (102961625).
  trans-3-Hydroxy-L-proline => 1-Pyrroline-2-carboxylate. trans-3-Hydroxy-L-proline <=> 1-Pyrroline-2-carboxylate + H2O (R04374, EC 4.2.1.77). Catalysed by trans-L-3-hydroxyproline dehydratase: L3HYPDH (102955955).

Modules complete in this genome
  Polyamine biosynthesis, arginine => ornithine => putrescine (M00134)
  GABA biosynthesis, eukaryotes, putrescine => GABA (M00135)
  Creatine pathway (M00047)
  Proline biosynthesis, glutamate => proline (M00015)
  Proline degradation, proline => glutamate (M00970)
  Proline metabolism (M00972)
